Pathway: Flagellar assembly - Neisseria lactamica
KEGG pathway nla02040
Organism: Neisseria lactamica (Prokaryotes > Bacteria > Betaproteobacteria > Neisseria)
Derived from the reference map by orthology, which does not show that the pathway is active here.
Class: Cellular Processes > Cell motility

Genes:
- NLA_14420: putative amino acid permease substrate-binding protein [K02424]
- rpoD (NLA_7390): RNA polymerase sigma factor [K03086]
- NLA_1800: putative rna polymerase sigma-54 factor rpon [K03092]
